Nitrogen metabolism - Vulgatibacter incomptus
KEGG pathway vin00910
Organism: Vulgatibacter incomptus (Prokaryotes > Bacteria > Myxococcota > Vulgatibacter)
The steps and any description are KEGG's general ones. This genome's genes are matched to them by orthology.
Class: Metabolism > Energy metabolism

Reactions
* Nitrite => Ammonia. Ammonia + 2 H2O + 6 Ferricytochrome c <=> Nitrite + 6 Ferrocytochrome c + 6 H+ (R05712, EC 1.7.2.2). Catalysed by nitrite reductase (cytochrome c-552): AKJ08_2462; cytochrome c nitrite reductase small subunit: AKJ08_2461.
* Ammonia => L-Glutamine. ATP + L-Glutamate + Ammonia <=> ADP + Orthophosphate + L-Glutamine (R00253, EC 6.3.1.2). Catalysed by glutamine synthetase: AKJ08_2274, AKJ08_3459.
* L-Glutamate <=> Ammonia. L-Glutamate + NAD+ + H2O <=> 2-Oxoglutarate + Ammonia + NADH + H+ (R00243, EC 1.4.1.3). Catalysed by glutamate dehydrogenase (NAD(P)+): AKJ08_0380, AKJ08_1989.
* L-Glutamate <=> Ammonia. L-Glutamate + NADP+ + H2O <=> 2-Oxoglutarate + Ammonia + NADPH + H+ (R00248, EC 1.4.1.3). Catalysed by glutamate dehydrogenase (NAD(P)+): AKJ08_0380, AKJ08_1989.
* CO2 => HCO3-. HCO3- + H+ <=> CO2 + H2O (R10092, EC 4.2.1.1). Catalysed by carbonic anhydrase: AKJ08_1443.
* 2-Nitropropane => Nitrite. Ethylnitronate + Oxygen + Reduced FMN <=> Acetaldehyde + Nitrite + FMN + H2O (R00025, EC 1.13.12.16). Catalysed by nitronate monooxygenase: AKJ08_1316.
* Nitrile => Ammonia. Nitrile + 2 H2O <=> Carboxylate + Ammonia (R00540, EC 3.5.5.1). Catalysed by nitrilase: AKJ08_1984.
